Chromatin organisation > post-translational histone modification > histone lysine methylation > JmjC group histone demethylase activities > histone demethylase (KDM5)
Lonicera japonica, MapMan bin assignment (PLAZA 5.0)

Identifier: 12.3.3.8.2
Parent bin: Chromatin organisation > post-translational histone modification > histone lysine methylation > JmjC group histone demethylase activities

Genes assigned to this bin (1):
- Lj2A191G52
